One subsystem of AGORA2 Brachyspira aalborgi PC5587 u, a genome-scale metabolic model of Brachyspira aalborgi PC5587 u, version 2.01: 30 reactions and 14 genes.

reaction | equation | compartment | EC | gene rule | PMID
3-deoxy-D-manno-octulosonic-acid 8-phosphate synthease, reversible | D-Arabinose 5-phosphate + Water + Phosphoenolpyruvate <=> 3-Deoxy-D-manno-octulosonate 8-phosphate + hydrogenphosphate | cytosol | 2.5.1.55 | Brachyspira_aalborgi_PC5587_u__.RAST.CDS.1411 | -
3-deoxy-manno-octulosonate-8-phosphatase | Water + 3-Deoxy-D-manno-octulosonate 8-phosphate => 3-Deoxy-D-manno-2-octulosonate + hydrogenphosphate | cytosol | 3.1.3.45 | Brachyspira_aalborgi_PC5587_u__.RAST.CDS.631 | -
3-deoxy-manno-octulosonate cytidylyltransferase | CTP + 3-Deoxy-D-manno-2-octulosonate => CMP-3-deoxy-D-manno-octulosonate + Diphosphate | cytosol | 2.7.7.38 | Brachyspira_aalborgi_PC5587_u__.RAST.CDS.931 | -
3-deoxy-D-manno-octulosonic acid transferase | CMP-3-deoxy-D-manno-octulosonate + KDO-lipid IV(A) <=> CMP + proton + KDO(2)-lipid IV(A) | cytosol | 2.4.99.13 | Brachyspira_aalborgi_PC5587_u__.RAST.CDS.729 | -
Endotoxin Synthesis (lauroyl transferase) | Dodecanoyl-ACP (n-C12:0ACP) + KDO(2)-lipid IV(A) => acyl carrier protein + KDO(2)-lipid IV(A) with laurate | cytosol | 2.3.1.- | Brachyspira_aalborgi_PC5587_u__.RAST.CDS.2146 | -
Endotoxin Synthesis (myristoyl transferase) | KDO(2)-lipid IV(A) with laurate + Myristoyl-ACP (n-C14:0ACP) => acyl carrier protein + KDO(2)-lipid (A) | cytosol | 2.3.1.- | - | -
heptosyltransferase I (LPS core synthesis) | ADP-L-glycero-D-manno-heptose + KDO(2)-lipid (A) => ADP + proton + heptosyl-kdo2-lipidA | cytosol | 2.4.1.- | - | -
heptosyltransferase II (LPS core synthesis) | ADP-L-glycero-D-manno-heptose + heptosyl-kdo2-lipidA => ADP + proton + heptosyl-heptosyl-kdo2-lipidA | cytosol | 2.4.1.- | Brachyspira_aalborgi_PC5587_u__.RAST.CDS.1602 or Brachyspira_aalborgi_PC5587_u__.RAST.CDS.332 or Brachyspira_aalborgi_PC5587_u__.RAST.CDS.1262 or Brachyspira_aalborgi_PC5587_u__.RAST.CDS.2175 | -
LPS heptose kinase I (LPS core synthesis) | ATP + heptosyl-heptosyl-kdo2-lipidA => ADP + proton + phospho-heptosyl-heptosyl-kdo2-lipidA | cytosol | 2.7.1.166 | - | -
heptosyltransferase III (LPS core synthesis) | ADP-L-glycero-D-manno-heptose + phospho-heptosyl-heptosyl-kdo2-lipidA => ADP + proton + heptosyl-phospho-heptosyl-heptosyl-kdo2-lipidA | cytosol | 2.4.1.- | - | -
LPS heptose kinase II (LPS core synthesis) | ATP + heptosyl-phospho-heptosyl-heptosyl-kdo2-lipidA => ADP + proton + phospho-heptosyl-phospho-heptosyl-heptosyl-kdo2-lipidA | cytosol | 2.7.1.167 | - | -
3-deoxy-D-manno-octulosonic acid transferase III (LPS core biosynthesis) | CMP-3-deoxy-D-manno-octulosonate + phospho-heptosyl-phospho-heptosyl-heptosyl-kdo2-lipidA => CMP + proton + kdo-phospho-heptosyl-phospho-heptosyl-heptosyl-kdo2-lipidA | cytosol | 2.4.99.12 | - | -
rhamnosyltransferase I (LPS core biosynthesis) | dTDP-L-rhamnose + kdo-phospho-heptosyl-phospho-heptosyl-heptosyl-kdo2-lipidA => dTDP + proton + inner core oligosaccharide lipid A (E coli) | cytosol | 2.4.1.- | - | -
glucosyltransferase I (LPS core synthesis) | inner core oligosaccharide lipid A (E coli) + UDPglucose => glucosyl-inner core oligosaccharide lipid A + proton + UDP | cytosol | 2.4.1.- | - | -
galactosyltransferase I (LPS core synthesis) | glucosyl-inner core oligosaccharide lipid A + UDPglucose => galactosyl-glucosyl-inner core oligosaccharide lipid A + proton + UDP | cytosol | 2.4.1.- | - | -
glucosyltransferase II (LPS core synthesis) | galactosyl-glucosyl-inner core oligosaccharide lipid A + UDPglucose => glucosyl-galactosyl-glucosyl-inner core oligosaccharide lipid A + proton + UDP | cytosol | 2.4.1.- | - | -
glucosyltransferase III (LPS core synthesis) | glucosyl-galactosyl-glucosyl-inner core oligosaccharide lipid A + UDPglucose => glucosyl-glucosyl-galactosyl-glucosyl-inner core oligosaccharide lipid A + proton + UDP | cytosol | 2.4.1.- | - | -
heptosyltransferase IV (LPS core synthesis) | ADP-L-glycero-D-manno-heptose + glucosyl-glucosyl-galactosyl-glucosyl-inner core oligosaccharide lipid A => ADP + core oligosaccharide lipid A + proton | cytosol | 2.4.1.56 | - | -
3-deoxy-D-manno-octulosonic acid transferase | CMP-3-deoxy-D-manno-octulosonate + 2,3,23-Tetrakis(beta-hydroxymyristoyl)-D-glucosaminyl-1,6-beta-D-glucosamine 1,4-bisphosphate => CMP + proton + KDO-lipid IV(A) | cytosol | 2.4.99.12 | Brachyspira_aalborgi_PC5587_u__.RAST.CDS.729 | -
sedoheptulose 7-phosphate isomerase (reversible) | Sedoheptulose 7-phosphate <=> D-Glycero-D-manno-heptose 7-phosphate | cytosol | 5.3.1.- | - | -
D-glycero-D-manno-heptose 7-phosphate kinase | ATP + D-Glycero-D-manno-heptose 7-phosphate => ADP + D-Glycero-D-manno-heptose 1,7-bisphosphate + proton | cytosol | 2.7.1.167, 2.7.7.70 | - | -
D-glycero-D-manno-heptose 1,7-bisphosphate phosphatase | D-Glycero-D-manno-heptose 1,7-bisphosphate + Water => D-Glycero-D-manno-heptose 1-phosphate + hydrogenphosphate | cytosol | 3.1.3.82, 3.1.3.83 | Brachyspira_aalborgi_PC5587_u__.RAST.CDS.878 | -
D-glycero-D-manno-hepose 1-phosphate adenyltransferase | ATP + D-Glycero-D-manno-heptose 1-phosphate + proton => ADP-D-glycero-D-manno-heptose + Diphosphate | cytosol | 2.7.1.167, 2.7.7.70 | - | -
ADP-D-glycero-D-manno-heptose epimerase | ADP-D-glycero-D-manno-heptose => ADP-L-glycero-D-manno-heptose | cytosol | 5.1.3.20 | Brachyspira_aalborgi_PC5587_u__.RAST.CDS.244 | -
dTDP-4-dehydrorhamnose reductase, reversible | dTDP-4-dehydro-6-deoxy-L-mannose(2-) + proton + Nicotinamide adenine dinucleotide phosphate - reduced <=> dTDP-L-rhamnose + Nicotinamide adenine dinucleotide phosphate | cytosol | 1.1.1.133 | - | -
UDP-3-O-acetylglucosamine deacetylase | Water + UDP-3-O-(3-hydroxytetradecanoyl)-N-acetylglucosamine => Acetate + UDP-3-O-(3-hydroxytetradecanoyl)-D-glucosamine | cytosol | 3.5.1.108 | Brachyspira_aalborgi_PC5587_u__.RAST.CDS.1763 | -
UDP-3-O-(3-hydroxymyristoyl)glucosamine acyltransferase | (R)-3-Hydroxytetradecanoyl-[acyl-carrier protein] + UDP-3-O-(3-hydroxytetradecanoyl)-D-glucosamine => acyl carrier protein + proton + UDP-2,3-bis(3-hydroxytetradecanoyl)glucosamine | cytosol | 2.3.1.191 | Brachyspira_aalborgi_PC5587_u__.RAST.CDS.718 | -
Lipid A disaccaride synthase | 2,3-Bis(3-hydroxytetradecanoyl)-beta-D-glucosaminyl 1-phosphate + UDP-2,3-bis(3-hydroxytetradecanoyl)glucosamine => proton + Lipid A Disaccharide + UDP | cytosol | 2.4.1.182 | Brachyspira_aalborgi_PC5587_u__.RAST.CDS.1224 | -
Tetraacyldisaccharide 4kinase | ATP + Lipid A Disaccharide => ADP + proton + 2,3,23-Tetrakis(beta-hydroxymyristoyl)-D-glucosaminyl-1,6-beta-D-glucosamine 1,4-bisphosphate | cytosol | 2.7.1.130 | - | -
UDP-sugar hydrolase | Water + UDP-2,3-bis(3-hydroxytetradecanoyl)glucosamine => 2 proton + 2,3-Bis(3-hydroxytetradecanoyl)-beta-D-glucosaminyl 1-phosphate + UMP | cytosol | 3.6.1.45 | - | -

Genes: Brachyspira_aalborgi_PC5587_u__.RAST.CDS.244, Brachyspira_aalborgi_PC5587_u__.RAST.CDS.729, Brachyspira_aalborgi_PC5587_u__.RAST.CDS.2146, Brachyspira_aalborgi_PC5587_u__.RAST.CDS.878, Brachyspira_aalborgi_PC5587_u__.RAST.CDS.1602, Brachyspira_aalborgi_PC5587_u__.RAST.CDS.332, Brachyspira_aalborgi_PC5587_u__.RAST.CDS.1262, Brachyspira_aalborgi_PC5587_u__.RAST.CDS.2175, Brachyspira_aalborgi_PC5587_u__.RAST.CDS.931, Brachyspira_aalborgi_PC5587_u__.RAST.CDS.631, Brachyspira_aalborgi_PC5587_u__.RAST.CDS.1411, Brachyspira_aalborgi_PC5587_u__.RAST.CDS.1224, Brachyspira_aalborgi_PC5587_u__.RAST.CDS.718, Brachyspira_aalborgi_PC5587_u__.RAST.CDS.1763

Subsystem: Lipopolysaccharide biosynthesis